Organism: Allonocardiopsis opalescens. Proteins placed by automatic annotation (unreviewed entries).

Sub-pathway: CO(2) and NH(3) from urea (urease route)
Step 1 of 1: urease (EC 3.5.1.5). Genes: ureC (CLV72_104438, A0A2T0Q4W1), ureA (CLV72_104440, A0A2T0Q506), ureB (CLV72_104439, A0A2T0Q519)
  urea + 2 H2O + H(+) = hydrogencarbonate + 2 NH4(+) [RHEA:20557]

Pathway: urea degradation (nitrogen metabolism) in Allonocardiopsis opalescens.
